Organism: Gloeothece citriformis PCC 7424. Proteins placed by automatic annotation (unreviewed entries).

Member: 6-carboxytetrahydropterin synthase (EC 4.1.2.50). Genes: PCC7424_1293 (B7K7H2), PCC7424_1504 (B7K9H7)
  7,8-dihydroneopterin 3'-triphosphate + H2O = 6-carboxy-5,6,7,8-tetrahydropterin + triphosphate + acetaldehyde + 2 H(+) [RHEA:27966]
Member: 7-carboxy-7-deazaguanine synthase (EC 4.3.99.3). Genes: queE (PCC7424_1319, B7K7J6)
  6-carboxy-5,6,7,8-tetrahydropterin + H(+) = 7-carboxy-7-carbaguanine + NH4(+) [RHEA:27974]

Pathway: 7-cyano-7-deazaguanine biosynthesis (purine metabolism) in Gloeothece citriformis PCC 7424.
